L-histidine degradation into L-glutamate in Pseudidiomarina atlantica

Class: Amino-acid degradation. Proteins placed by automatic annotation (unreviewed entries).

Sub-pathway: N-formimidoyl-L-glutamate from L-histidine
Step 1 of 3: histidine ammonia-lyase (EC 4.3.1.3). Genes: hutH (IDAT_03370, A0A094IUC4)
  L-histidine = trans-urocanate + NH4(+) [RHEA:21232]
Step 2 of 3: urocanate hydratase (EC 4.2.1.49). Genes: hutU (IDAT_03365, A0A094L433)
  4-imidazolone-5-propanoate = trans-urocanate + H2O [RHEA:13101]
Step 3 of 3: imidazolonepropionase (EC 3.5.2.7). Genes: hutI (IDAT_03355, A0A094JA14)
  4-imidazolone-5-propanoate + H2O = N-formimidoyl-L-glutamate [RHEA:23660]
